# DNA damage response > DNA repair mechanisms > nucleotide excision repair (NER) > DNA repair protein (RAD4)

Organism: Cyanidioschyzon merolae
Source: MapMan bin assignment (Mercator4 X4, Ensembl Plants 39)

Genes assigned to this bin (1):
- CYME_CML097C (similar to nucleotide excision repair complex subunit XPC)

Identifier: 14.5.3.2
Parent bin: DNA damage response > DNA repair mechanisms > nucleotide excision repair (NER)
